Organism: Cettia cetti. Proteins placed by automatic annotation (unreviewed entries).

Other members. Genes: Pias1 (CETCET_R09810, A0A7L3PXD8), Pias2 (CETCET_R03696, A0A7L3Q8T4), Uba2_0 (CETCET_R09912, A0A7L3QSV4)

Pathway: protein sumoylation (protein modification) in Cettia cetti.
